Organism: Alkalihalobacillus sp. LMS39, genome GCF_022812285.1 (Bacilli); 12 of 14 orthologous groups of one pathway present.

- GlnS, Glutamyl-tRNA synthetase (COG0008; EC 6.1.1.17): MM271_RS00590 (WP_243530438.1, 485 aa), MM271_RS02475 (WP_243531052.1, 557 aa)
  tRNA(Glu) + L-glutamate + ATP = L-glutamyl-tRNA(Glu) + AMP + diphosphate
- HemA, Glutamyl-tRNA reductase (COG0373; EC 1.2.1.70): MM271_RS19425 (WP_243529117.1, 463 aa)
  (S)-4-amino-5-oxopentanoate + tRNA(Glu) + NADP(+) = L-glutamyl-tRNA(Glu) + NADPH + H(+)
- HemL, Glutamate-1-semialdehyde aminotransferase (COG0001; EC 5.4.3.8): MM271_RS05125 (WP_243532002.1, 429 aa), MM271_RS05275 (WP_243532050.1, 4697 aa), MM271_RS19400 (WP_243529110.1, 427 aa)
  (S)-4-amino-5-oxopentanoate = 5-aminolevulinate
- HemB, Delta-aminolevulinic acid dehydratase (porphobilinogen synthase) (COG0113; EC 4.2.1.24): MM271_RS19405 (WP_243529113.1, 332 aa)
  2 5-aminolevulinate = porphobilinogen + 2 H2O + H(+)
- HemC, Porphobilinogen deaminase (COG0181; EC 2.5.1.61): MM271_RS19415 (WP_243529115.1, 310 aa)
  4 porphobilinogen + H2O = hydroxymethylbilane + 4 NH4(+)
- HemD, Uroporphyrinogen-III synthase (COG1587; EC 4.2.1.75): MM271_RS10470 (WP_243533740.1, 482 aa), MM271_RS11990 (WP_243534229.1, 271 aa), MM271_RS19410 (WP_243529114.1, 259 aa)
  hydroxymethylbilane = uroporphyrinogen III + H2O
- HemE, Uroporphyrinogen-III decarboxylase (COG0407; EC 4.1.1.37): MM271_RS07870 (WP_243532897.1, 345 aa)
  uroporphyrinogen III + 4 H(+) = coproporphyrinogen III + 4 CO2
- HemN, Coproporphyrinogen III oxidase, SAM-dependent (COG0635; EC 1.3.98.3): MM271_RS08545 (WP_243533118.1, 379 aa)
  coproporphyrinogen III + 2 S-adenosyl-L-methionine = protoporphyrinogen IX + 2 5'-deoxyadenosine + 2 L-methionine + 2 CO2
- FldA, Protoporphyrinogen IX dehydrogenase (menaquionone) (COG0716; EC 1.3.5.3): MM271_RS01830 (WP_243530819.1, 149 aa), MM271_RS12495 (WP_243527235.1, 151 aa), MM271_RS14275 (WP_243527743.1, 154 aa)
  protoporphyrinogen IX + 3 a quinone = protoporphyrin IX + 3 a quinol
- HemY, Protoporphyrinogen IX oxidase (COG1232; EC 1.3.3.4): MM271_RS07880 (WP_243532899.1, 468 aa)
  protoporphyrinogen IX + 3 O2 = protoporphyrin IX + 3 H2O2
- HemH, Protoheme ferro-lyase (ferrochelatase) (COG0276; EC 4.99.1.1): MM271_RS07875 (WP_243532898.1, 311 aa)
- CysG2, Siroheme synthase (precorrin-2 oxidase/ferrochelatase domain) (COG1648; EC 1.3.1.76): MM271_RS10480 (WP_243533742.1, 208 aa)
  precorrin-2 + NAD(+) = sirohydrochlorin + NADH + 2 H(+)
Not found in this genome: HemF (COG0408), HemJ (COG1981)

Pathway or system: Heme biosynthesis.
